EMBL GEMs Capnocytophaga haemolytica CCUG 32990: Alanine and Aspartate Metabolism
Organism: Capnocytophaga haemolytica CCUG 32990
7 reactions and 8 genes.
The model file names no subsystems; reactions are grouped by the subsystem or pathway that their identifiers have in BiGG, VMH, KEGG or MetaCyc, so a group may be only a fragment of its pathway.

reaction | equation | compartment | EC | gene rule | PMID
ALAR: Alanine racemase | L-Alanine <=> D-Alanine | cytosol | 5.1.1.1 | WP_066430039.1 | -
ALATA_L: L-alanine transaminase | 2-Oxoglutarate + L-Alanine <=> L-Glutamate + Pyruvate | cytosol | 2.6.1.2 | WP_066429223.1 | -
ASPTA: Aspartate transaminase | 2-Oxoglutarate + L-Aspartate <=> L-Glutamate + Oxaloacetate | cytosol | 2.6.1.1 | WP_066429223.1 or WP_066430073.1 | -
ASNNpp: L-asparaginase | L-Asparagine + H2O => L-Aspartate + Ammonium | periplasm | 3.5.1.38 | WP_066430641.1 or WP_066430931.1 | -
ASNN: L-asparaginase | L-Asparagine + H2O => L-Aspartate + Ammonium | cytosol | 3.5.1.38 | WP_066430641.1 or WP_066430931.1 | -
ASNS2: Asparagine synthetase | L-Aspartate + ATP + Ammonium => AMP + L-Asparagine + H+ + Diphosphate | cytosol | 6.3.1.1 | WP_066431502.1 or WP_066431534.1 | -
ASPT: L-aspartase | L-Aspartate => Fumarate + Ammonium | cytosol | 4.3.1.1 | WP_066427659.1 | -